Pathway: Peroxisome - yeast - Penicillium psychrofluorescens
KEGG pathway ppsf04149
Organism: Penicillium psychrofluorescens (Eukaryotes > Fungi > Ascomycetes > Eurotiomycetes)
Derived from the reference map by orthology, which does not show that the pathway is active here.
Only part of this genome's gene assignments is listed here.
Class: Cellular Processes > Transport and catabolism

Peroxisomes are dynamic organelles essential for fatty acid beta-oxidation and hydrogen peroxide detoxification. Biogenesis occurs via two co-existing pathways. In growth and division, pre-existing peroxisomes import PMPs post-translationally from the cytosol, mainly via the Pex19-Pex3 system (direct pathway). Matrix proteins are imported via PTS1 (receptor Pex5) or PTS2 (Pex7 with co-receptor). Receptors recycle via mono-ubiquitination and the AAA ATPases Pex1/Pex6. Peroxisome elongation and fission are driven by the Pex11 family proteins, Fis1, and Dnm1. In de novo biogenesis (when peroxisomes are absent), certain PMPs insert into the ER (via Sec61 or GET pathway), sort to pre-peroxisomal ER domains, and bud as pre-peroxisomal vesicles (ppVs). Distinct ppV populations fuse to form import-competent peroxisomes. The Pex30 family proteins help regulate ER shaping and ppV formation. Pex11 and Pex30 family proteins also mediate peroxisome-organelle membrane contact sites. The system is highly flexible, allowing rapid adaptation to metabolic needs.

Genes:
* PFLUO_LOCUS163 (300787153): glycerol-3-phosphate dehydrogenase (NAD+) [K00006; EC 1.1.1.8]
* PFLUO_LOCUS3079 (300788763): malate dehydrogenase [K00026; EC 1.1.1.37]
* PFLUO_LOCUS8335 (300794602): malate dehydrogenase [K00026; EC 1.1.1.37]
* PFLUO_LOCUS420 (300790009): isocitrate dehydrogenase [K00031; EC 1.1.1.42]
* PFLUO_LOCUS8498 (300794782): acyl-CoA oxidase [K00232; EC 1.3.3.6]
* glr1 (300786530): glutathione reductase (NADPH) [K00383; EC 1.8.1.7]
* PFLUO_LOCUS4097 (300789894): carnitine O-acetyltransferase [K00624; EC 2.3.1.7]
* PFLUO_LOCUS4914 (300790802): carnitine O-acetyltransferase [K00624; EC 2.3.1.7]
* PFLUO_LOCUS6734 (300792823): arsenite/tail-anchored protein-transporting ATPase [K01551; EC 7.3.2.7, 7.3.-.-]
* PFLUO_LOCUS1338 (300786829): citrate synthase [K01647; EC 2.3.3.1]
* cit1 (300792568): citrate synthase [K01647; EC 2.3.3.1]
* lysF (300788799): homoaconitate hydratase [K01705; EC 4.2.1.36]
* PFLUO_LOCUS3684 (300789435): cysteine-S-conjugate beta-lyase [K01760; EC 4.4.1.13]
* faa4 (300789543): long-chain-fatty-acid---CoA ligase [K01897; EC 6.2.1.3]
* PFLUO_LOCUS6518 (300792583): long-chain-fatty-acid---CoA ligase [K01897; EC 6.2.1.3]
* PFLUO_LOCUS8256 (300794514): long-chain-fatty-acid---CoA ligase [K01897; EC 6.2.1.3]
* catA (300788436): catalase [K03781; EC 1.11.1.6]
* PFLUO_LOCUS3130 (300788821): catalase [K03781; EC 1.11.1.6]
* PFLUO_LOCUS3890 (300789664): catalase [K03781; EC 1.11.1.6]
* PFLUO_LOCUS6704 (300792790): catalase [K03781; EC 1.11.1.6]
* PFLUO_LOCUS7740 (300793941): catalase [K03781; EC 1.11.1.6]
* PFLUO_LOCUS1544 (300787058): solute carrier family 25 (mitochondrial adenine nucleotide translocator), member 4/5/6/31 [K05863]
* PFLUO_LOCUS5077 (300790983): mitofusin 2 [K06030; EC 3.6.5.-]
* PFLUO_LOCUS1833 (300787379): peroxin-2 [K06664; EC 2.3.2.27, 2.3.2.36]
* PFLUO_LOCUS2734 (300788380): acetyl-CoA acyltransferase 1 [K07513; EC 2.3.1.16]
* PFLUO_LOCUS9416 (300795803): acetyl-CoA acyltransferase 1 [K07513; EC 2.3.1.16]
* PFLUO_LOCUS1052 (300786512): solute carrier family 27 (fatty acid transporter), member 1/4 [K08745; EC 6.2.1.-]
* PFLUO_LOCUS2778 (300788428): solute carrier family 27 (fatty acid transporter), member 1/4 [K08745; EC 6.2.1.-]
* PFLUO_LOCUS3943 (300789723): solute carrier family 27 (fatty acid transporter), member 1/4 [K08745; EC 6.2.1.-]
* PFLUO_LOCUS4267 (300790083): solute carrier family 27 (fatty acid transporter), member 1/4 [K08745; EC 6.2.1.-]
* PFLUO_LOCUS8790 (300795107): solute carrier family 27 (fatty acid transporter), member 1/4 [K08745; EC 6.2.1.-]
* PFLUO_LOCUS7230 (300793375): protein transport protein SEC61 subunit beta [K09481]
* pex4 (300792218): peroxin-4 [K10689; EC 2.3.2.23]
* PFLUO_LOCUS6255 (300792291): protein transport protein SEC61 subunit alpha [K10956]
* PFLUO_LOCUS6176 (300792203): 2,4-dienoyl-CoA reductase [(3E)-enoyl-CoA-producing], peroxisomal [K13237; EC 1.3.1.124]
* PFLUO_LOCUS6550 (300792619): peroxin-16 [K13335]
* PFLUO_LOCUS6381 (300792431): peroxin-3 [K13336]
* pex19 (300787293): peroxin-19 [K13337]
* pex1 (300789555): peroxin-1 [K13338; EC 3.6.4.-]
* pex6 (300788920): peroxin-6 [K13339; EC 3.6.4.-]
* pex7 (300786596): peroxin-7 [K13341]
* PFLUO_LOCUS2041 (300787611): peroxin-5 [K13342]
* pex13 (300787627): peroxin-13 [K13344]
* pex12 (300793692): peroxin-12 [K13345]
* pex10 (300788334): peroxin-10 [K13346; EC 2.3.2.27]
* PFLUO_LOCUS2329 (300787930): solute carrier family 25 (peroxisomal adenine nucleotide transporter), member 17 [K13354]
* pmp47 (300792584): solute carrier family 25 (peroxisomal adenine nucleotide transporter), member 17 [K13354]
* PFLUO_LOCUS7167 (300793304): solute carrier family 25 (peroxisomal adenine nucleotide transporter), member 17 [K13354]
* PFLUO_LOCUS3273 (300788979): aspartate aminotransferase, cytoplasmic [K14454; EC 2.6.1.1]
* PFLUO_LOCUS3731 (300789488): aspartate aminotransferase, cytoplasmic [K14454; EC 2.6.1.1]
* mfp (300789443): multifunctional beta-oxidation protein [K14729; EC 4.2.1.-, 1.1.1.-]
* PFLUO_LOCUS4216 (300790027): dynamin 1-like protein [K17065; EC 3.6.5.5]
* yop1 (300792428): receptor expression-enhancing protein 5/6 [K17279]
* PFLUO_LOCUS2392 (300788000): mitochondrial fission 1 protein [K17969]
* PFLUO_LOCUS8052 (300794288): mitochondrial pyruvate carrier 1 [K22138]
